AGORA2 Cupriavidus metallidurans CH34: Benzoate degradation
Organism: Cupriavidus metallidurans CH34
11 reactions and 19 genes.

reaction | equation | compartment | EC | gene rule | PMID
25K5O2AI: 2-Oxo-2,5-dihydrofuran-5-acetate delta3-delat2-isomerase | Muconolactone <=> 5-Oxo-4,5-dihydrofuran-2-acetate | cytosol | 5.3.3.4 | RMET_RS24050 or RMET_RS25025 | -
OXOAEL: 3-oxoadipate enol-lactone hydrolase | 5-Oxo-4,5-dihydrofuran-2-acetate + H2O => 3-Oxoadipate + H+ | cytosol | 3.1.1.24 | RMET_RS25015 or RMET_RS05085 or RMET_RS24045 or RMET_RS30015 or RMET_RS20785 | -
2HMCOXT: 4-oxalocrotonate tautomerase | 2-Hydroxymuconate <=> 4-Oxalocrotonate | cytosol | 5.3.2.6 | RMET_RS06645 or RMET_RS21600 or RMET_RS09500 | -
34DCCBR: protocatechuate 3,4-dioxygenase | Protocatechuate + O2 => 3-Carboxy-cis,cis-muconate + 2 H+ | cytosol | 1.13.11.3 | RMET_RS20775 or RMET_RS20770 | -
PCAB: 2-Carboxy-2,5-dihydro-5-oxofuran-2-acetate lyase (decyclizing) | 2-Carboxy-2,5-dihydro-5-oxofuran-2-acetate <=> 3-Carboxy-cis,cis-muconate + H+ | cytosol | 5.5.1.2 | RMET_RS20780 | -
BZ12DOX: benzoate 1,2-dioxygenase | benzoate + H+ + NADH + O2 => cis-1,2-dihydroxycyclohexa-3,5-diene-1-carboxylate + NAD+ | cytosol | 1.14.12.10 | RMET_RS25055 or RMET_RS25050 | -
BZDIOLDH: 1,2-dihydrodihydroxybenzoate dehydrogenase | cis-1,2-dihydroxycyclohexa-3,5-diene-1-carboxylate + NAD+ => Catechol + CO2 + H+ + NADH | cytosol | 1.3.1.25 | RMET_RS25065 | -
CATDOX: catechol 1,2-dioxygenase | Catechol + O2 => cis,cis-Muconate + H+ | cytosol | 1.13.11.1 | RMET_RS25045 or RMET_RS08920 | -
MUCCYCI: muconate cycloisomerase | cis,cis-Muconate + H+ <=> mucolactone | cytosol | 5.5.1.1 | RMET_RS25030 | -
BZ12DOXy: Benzoate 1,2-dioxygenase, NADP | benzoate + H+ + NADPH + O2 => cis-1,2-dihydroxycyclohexa-3,5-diene-1-carboxylate + NADP+ | cytosol | 1.14.12.10 | RMET_RS25055 or RMET_RS25050 | -
CMLDC: 4-carboxymuconolactone decarboxylase | 2-Carboxy-2,5-dihydro-5-oxofuran-2-acetate + H+ => 5-Oxo-4,5-dihydrofuran-2-acetate + CO2 | cytosol | 4.1.1.44 | RMET_RS20785 | -

Genes: RMET_RS24050, RMET_RS25025, RMET_RS06645, RMET_RS21600, RMET_RS09500, RMET_RS20775, RMET_RS20770, RMET_RS25055, RMET_RS25050, RMET_RS25065, RMET_RS25045, RMET_RS08920, RMET_RS20785, RMET_RS25030, RMET_RS25015, RMET_RS05085, RMET_RS24045, RMET_RS30015, RMET_RS20780